Path2Models BMID000000142517: Thiamine metabolism
Organism: Gorilla gorilla gorilla
6 reactions and 4 genes.
The model assigns no subsystems; reactions are grouped by the KEGG pathway of their KEGG reaction, so a group may be only a fragment of its pathway. Arrows are two-way because the pipeline did not curate directions.

- Thiamin triphosphate + H2O ⇌ H(+) + Thiamine diphosphate + phosphate in the intracellular. Thiamin-triphosphate phosphohydrolase (EC 3.6.1.28), encoded by THTPA or TPK1.
- Thiamin triphosphate + ADP ⇌ ATP + Thiamine diphosphate in the intracellular. ATP:thiamine-diphosphate phosphotransferase (EC 2.7.4.15, 2.7.6.2), encoded by TPK1 or THTPA.
- H2O + Thiamine diphosphate ⇌ H(+) + thiamine(1+) monophosphate(2-) + phosphate in the intracellular. Thiamin diphosphate phosphohydrolase (EC 3.6.1.15), encoded by NTPCR.
- ATP + thiamine(1+) monophosphate(2-) ⇌ ADP + Thiamine diphosphate in the intracellular. ATP:thiamin-phosphate phosphotransferase (EC 2.7.4.16), encoded by NTPCR.
- H(+) + AMP + Thiamine diphosphate ⇌ ATP + Thiamine in the intracellular. ATP:thiamine diphosphotransferase (EC 2.7.6.2), encoded by TPK1.
- L-cysteine zwitterion + [Enzyme]-cysteine ⇌ L-alanine zwitterion + [Enzyme]-S-sulfanylcysteine in the intracellular. L-cysteine:[ThiI] sulfurtransferase (EC 2.8.1.7), encoded by NFS1.